Pyruvate fermentation to lactate in Peucedramus taeniatus

Class: Fermentation. Proteins placed by automatic annotation (unreviewed entries).

Sub-pathway: (S)-lactate from pyruvate
Step 1 of 1: L-lactate dehydrogenase (EC 1.1.1.27). Genes: Ldha (PEUTAE_R03783, A0A852F3P6), Ldhb (PEUTAE_R07483, A0A852FJU3)
  (S)-lactate + NAD(+) = pyruvate + NADH + H(+) [RHEA:23444]
